Carbon fixation pathways in prokaryotes - Bradyrhizobium ontarionense
KEGG pathway boy00720
Organism: Bradyrhizobium ontarionense (Prokaryotes > Bacteria > Alphaproteobacteria > Bradyrhizobium)
Derived from the reference map by orthology, which does not show that the pathway is active here.
Only part of this genome's gene assignments is listed here.
Class: Metabolism > Energy metabolism

[Reductive citrate cycle (Arnon-Buchanan cycle) (module M00173, partly present)]
1) Acetyl-CoA => Pyruvate. 2 Reduced ferredoxin + Acetyl-CoA + CO2 + 2 H+ <=> 2 Oxidized ferredoxin + Pyruvate + CoA (R01196, EC 1.2.7.11). Catalysed by 2-oxoglutarate/2-oxoacid ferredoxin oxidoreductase subunit alpha: LQG66_32125; 2-oxoglutarate/2-oxoacid ferredoxin oxidoreductase subunit beta: LQG66_32120.
2) Pyruvate => Phosphoenolpyruvate. ATP + Pyruvate + H2O <=> AMP + Phosphoenolpyruvate + Orthophosphate (R00199, EC 2.7.9.2). Catalysed by pyruvate, water dikinase: ppsA (LQG66_16205), LQG66_18435, LQG66_18440. Alternatively: ATP + Pyruvate + Orthophosphate <=> AMP + Phosphoenolpyruvate + Diphosphate (R00206, EC 2.7.9.1). Catalysed by pyruvate, orthophosphate dikinase: ppdK (LQG66_13970), LQG66_29450.
3) Phosphoenolpyruvate => Oxaloacetate. Orthophosphate + Oxaloacetate <=> H2O + Phosphoenolpyruvate + CO2 (R00345, EC 4.1.1.31). Catalysed by phosphoenolpyruvate carboxylase: ppc (LQG66_11460).
4) Oxaloacetate => (S)-Malate. (S)-Malate + NAD+ <=> Oxaloacetate + NADH + H+ (R00342, EC 1.1.1.37). Catalysed by malate dehydrogenase: mdh (LQG66_21690).
5) (S)-Malate <=> Fumarate. (S)-Malate <=> Fumarate + H2O (R01082, EC 4.2.1.2). Catalysed by fumarate hydratase, class I: LQG66_36175; fumarate hydratase, class II: fumC (LQG66_33230).
6) Fumarate <=> Succinate. Quinone + Succinate <=> Hydroquinone + Fumarate (R02164, EC 1.3.5.1). Catalysed by succinate dehydrogenase flavoprotein subunit: sdhA (LQG66_22525); succinate dehydrogenase iron-sulfur subunit: LQG66_22520; succinate dehydrogenase cytochrome b subunit: sdhC (LQG66_22535); succinate dehydrogenase membrane anchor subunit: sdhD (LQG66_22530); succinate dehydrogenase flavoprotein subunit: frdA (LQG66_28765); succinate dehydrogenase iron-sulfur subunit: LQG66_28770; succinate dehydrogenase subunit C: LQG66_28775; succinate dehydrogenase subunit D: frdD (LQG66_28780).
7) Succinate => Succinyl-CoA. ATP + Succinate + CoA <=> ADP + Orthophosphate + Succinyl-CoA (R00405, EC 6.2.1.5). Catalysed by succinyl-CoA synthetase alpha subunit: sucD (LQG66_21675); succinyl-CoA synthetase beta subunit: sucC (LQG66_21685).
8) Succinyl-CoA => 2-Oxoglutarate. 2 Reduced ferredoxin + Succinyl-CoA + CO2 + 2 H+ <=> 2 Oxidized ferredoxin + 2-Oxoglutarate + CoA (R01197, EC 1.2.7.11, 1.2.7.3). Catalysed by 2-oxoglutarate/2-oxoacid ferredoxin oxidoreductase subunit alpha: LQG66_32125; 2-oxoglutarate/2-oxoacid ferredoxin oxidoreductase subunit beta: LQG66_32120.
9) 2-Oxoglutarate => Isocitrate. Isocitrate + NADP+ <=> 2-Oxoglutarate + CO2 + NADPH + H+ (R00267, EC 1.1.1.42). Catalysed by isocitrate dehydrogenase: LQG66_36445.
10) Isocitrate => cis-Aconitate. Isocitrate <=> cis-Aconitate + H2O (R01900, EC 4.2.1.3). Catalysed by aconitate hydratase A / 2-methylisocitrate dehydratase: acnA (LQG66_21740).
11) cis-Aconitate => Citrate. Citrate <=> cis-Aconitate + H2O (R01325, EC 4.2.1.3). Catalysed by aconitate hydratase A / 2-methylisocitrate dehydratase: acnA.
12) Citrate => (3S)-Citryl-CoA. Reaction R01322.
13) (3S)-Citryl-CoA => Oxaloacetate + Acetyl-CoA. Reaction R00354.

[Further reactions]
* Acetyl-CoA => Malonyl-CoA. ATP + Acetyl-CoA + HCO3- <=> ADP + Orthophosphate + Malonyl-CoA (R00742, EC 6.4.1.2). Catalysed by acetyl-CoA carboxylase carboxyl transferase subunit beta: accD (LQG66_22585).
* (S)-Methylmalonyl-CoA => (R)-Methylmalonyl-CoA. (R)-Methylmalonyl-CoA <=> (S)-Methylmalonyl-CoA (R02765, EC 5.1.99.1). Catalysed by methylmalonyl-CoA/ethylmalonyl-CoA epimerase: mce (LQG66_06925).
* Acetoacetyl-CoA => Acetyl-CoA. 2 Acetyl-CoA <=> CoA + Acetoacetyl-CoA (R00238, EC 2.3.1.16, 2.3.1.9). Catalysed by acetyl-CoA C-acetyltransferase: LQG66_01050, LQG66_01400, LQG66_01495, LQG66_08860, LQG66_11545, LQG66_12380, LQG66_19880, LQG66_20140, LQG66_24300, LQG66_27450.
* 10-Formyltetrahydrofolate => 5,10-Methenyltetrahydrofolate. 5,10-Methenyltetrahydrofolate + H2O <=> 10-Formyltetrahydrofolate + H+ (R01655, EC 3.5.4.9). Catalysed by methylenetetrahydrofolate dehydrogenase (NADP+) / methenyltetrahydrofolate cyclohydrolase: folD (LQG66_22335).
* 5,10-Methenyltetrahydrofolate => 5,10-Methylenetetrahydrofolate. 5,10-Methylenetetrahydrofolate + NADP+ <=> 5,10-Methenyltetrahydrofolate + NADPH (R01220, EC 1.5.1.5). Catalysed by methylenetetrahydrofolate dehydrogenase (NADP+) / methenyltetrahydrofolate cyclohydrolase: folD.
* 5,10-Methylenetetrahydrofolate => 5-Methyltetrahydrofolate. 5-Methyltetrahydrofolate + NAD+ <=> 5,10-Methylenetetrahydrofolate + NADH + H+ (R07168, EC 1.5.1.54). Catalysed by methylenetetrahydrofolate reductase (NADH): metF (LQG66_19825).
* Acetate => Acetyl-CoA. ATP + Acetate + CoA <=> AMP + Diphosphate + Acetyl-CoA (R00235, EC 6.2.1.1). Catalysed by acetyl-CoA synthetase: LQG66_01530, LQG66_18315, acs (LQG66_21995).
